Urea degradation in Candidatus Tokpelaia hoelldobleri

Class: Nitrogen metabolism. Proteins placed by automatic annotation (unreviewed entries).

Sub-pathway: CO(2) and NH(3) from urea (urease route)
Step 1 of 1: urease (EC 3.5.1.5). Genes: ureA (BHV28_05080, A0A1U9JTM3), ureB (BHV28_05100, A0A1U9JTM5), ureC (BHV28_05110, A0A1U9JTP1)
  urea + 2 H2O + H(+) = hydrogencarbonate + 2 NH4(+) [RHEA:20557]
